Organism: Physcomitrium patens
Source: MapMan bin assignment (MapMan store resource 542)

Genes assigned to this bin (1):
- pp3c1_36770v3.1

MapMan bin: Cell division > DNA replication > organelle machinery > genome stability maintenance > RecA-activity effector (RadA)
Identifier: 13.1.6.8.4
Parent bin: Cell division > DNA replication > organelle machinery > genome stability maintenance
